AGORA2 Veillonella denticariosi JCM 15641: Nucleotide interconversion
Organism: Veillonella denticariosi JCM 15641
41 reactions and 21 genes.

1. adenine deaminase, EC 3.5.4.2
   Adenine + H2O + H+ -> Hypoxanthine + Ammonium  (cytosol)
   Genes: VEHSUH05_RS06280

2. hypoxanthine dehydrogenase, EC 1.17.1.4
   H2O + Hypoxanthine + NAD+ -> H+ + NADH + Xanthine  (cytosol)
   Genes: VEHSUH05_RS08720 or VEHSUH05_RS01315 or (VEHSUH05_RS01320 or VEHSUH05_RS08720)

3. Adenylate Kinase, EC 2.7.4.3
   AMP + ATP <-> 2 ADP  (cytosol)
   Genes: VEHSUH05_RS02870

4. Adenosine Kinase, EC 2.7.1.20, 2.7.1.74
   Adenosine + ATP -> ADP + AMP + H+  (cytosol)

5. ADPribose Diphosphatase, EC 3.6.1.13
   ADPribose + H2O -> AMP + 2 H+ + alpha-D-Ribose 5-phosphate  (cytosol)
   Genes: VEHSUH05_RS06240

6. 3, 5-Bisphosphate Nucleotidase, EC 3.1.3.7, 3.1.3.97
   H2O + adenosine 3,5-bismonophosphate(4-) -> AMP + phosphate  (cytosol)

7. Cytidylate Kinase (CMP), EC 2.7.4.14, 2.7.4.25
   ATP + CMP <-> ADP + CDP  (cytosol)
   Genes: VEHSUH05_RS06570

8. Nucleoside-Diphosphate Kinase (ATP:CDP), EC 2.7.4.6
   ATP + CDP <-> ADP + CTP  (cytosol)
   Genes: VEHSUH05_RS06935

9. ribonucleoside-triphosphate reductase (CTP), EC 1.17.4.2
   CTP + Reduced thioredoxin -> dCTP + H2O + Oxidized thioredoxin  (cytosol)
   Genes: VEHSUH05_RS05930

10. Nucleoside-Diphosphate Kinase (ATP:dCDP), EC 2.7.4.6
   ATP + dCDP <-> ADP + dCTP  (cytosol)
   Genes: VEHSUH05_RS06935

11. Ribonucleoside-Diphosphate Reductase (CDP), EC 1.17.4.1
   CDP + Reduced thioredoxin -> dCDP + H2O + Oxidized thioredoxin  (cytosol)
   Genes: VEHSUH05_RS03710 or VEHSUH05_RS03705

12. Cytidylate Kinase (dCMP), EC 2.7.4.13, 2.7.4.14, 2.7.4.25
   ATP + dCMP <-> ADP + dCDP  (cytosol)
   Genes: VEHSUH05_RS06570

13. Deoxyguanylate Kinase (dGMP:ATP), EC 2.7.4.12, 2.7.4.13, 2.7.4.8
   ATP + dGMP <-> ADP + dGDP  (cytosol)
   Genes: VEHSUH05_RS06630

14. Nucleoside-Diphosphate Kinase (ATP:dGDP), EC 2.7.4.6
   ATP + dGDP <-> ADP + dGTP  (cytosol)
   Genes: VEHSUH05_RS06935

15. Nucleoside triphosphate tripolyhydrolase, EC 3.1.5.1
   dGTP + H2O -> Deoxyguanosine + triphosphate(5-)  (cytosol)
   Genes: VEHSUH05_RS07660

16. adenylate kinase (Inorganic triphosphate), EC 2.7.4.3
   AMP + triphosphate(5-) <-> ADP + Diphosphate  (cytosol)
   Genes: VEHSUH05_RS02870

17. Deoxyuridine Phosphorylase, EC 2.4.2.1, 2.4.2.2, 2.4.2.3, 2.4.2.4
   Deoxyuridine + phosphate <-> 2-Deoxy-D-ribose 1-phosphate + uracil  (cytosol)
   Genes: VEHSUH05_RS01875

18. Nucleoside-Diphosphate Kinase (ATP:GDP), EC 2.7.4.6
   ATP + GDP <-> ADP + GTP  (cytosol)
   Genes: VEHSUH05_RS06935

19. Nucleoside-Diphosphate Kinase (ATP:UDP), EC 2.7.4.6
   ATP + UDP <-> ADP + UTP  (cytosol)
   Genes: VEHSUH05_RS06935

20. CTP Synthase (NH3), EC 6.3.4.2
   ATP + Ammonium + UTP -> ADP + CTP + 2 H+ + phosphate  (cytosol)
   Genes: VEHSUH05_RS03490

21. ribonucleoside-triphosphate reductase (UTP), EC 1.17.4.2
   Reduced thioredoxin + UTP -> dUTP + H2O + Oxidized thioredoxin  (cytosol)
   Genes: VEHSUH05_RS05930

22. Nucleoside-Diphosphate Kinase (ATP:dUDP), EC 2.7.4.6
   ATP + dUDP <-> ADP + dUTP  (cytosol)
   Genes: VEHSUH05_RS06935

23. Ribonucleoside-Diphosphate Reductase (ADP), EC 1.17.4.1
   ADP + Reduced thioredoxin -> dADP + H2O + Oxidized thioredoxin  (cytosol)
   Genes: VEHSUH05_RS03710 or VEHSUH05_RS03705

24. guanylate kinase (GMPdATP), EC 2.7.4.8
   dATP + GMP <-> dADP + GDP  (cytosol)
   Genes: VEHSUH05_RS06630

25. Nucleoside-Diphosphate Kinase (ATP:dADP), EC 2.7.4.6
   ATP + dADP <-> ADP + dATP  (cytosol)
   Genes: VEHSUH05_RS06935

26. ATP:AMP Phosphotransferase Ec:2.7.4.11
   ATP + dAMP(2-) <-> ADP + dADP  (cytosol)
   Genes: VEHSUH05_RS02870

27. Ribonucleoside-Diphosphate Reductase (GDP), EC 1.17.4.1
   GDP + Reduced thioredoxin -> dGDP + H2O + Oxidized thioredoxin  (cytosol)
   Genes: VEHSUH05_RS03710 or VEHSUH05_RS03705

28. Ribonucleoside-Diphosphate Reductase (UDP), EC 1.17.4.1
   Reduced thioredoxin + UDP -> dUDP + H2O + Oxidized thioredoxin  (cytosol)
   Genes: VEHSUH05_RS03710 or VEHSUH05_RS03705

29. ribonucleoside-triphosphate reductase (ATP), EC 1.17.4.2
   ATP + Reduced thioredoxin -> dATP + H2O + Oxidized thioredoxin  (cytosol)
   Genes: VEHSUH05_RS05930

30. ribonucleoside-triphosphate reductase (GTP), EC 1.17.4.2
   GTP + Reduced thioredoxin -> dGTP + H2O + Oxidized thioredoxin  (cytosol)
   Genes: VEHSUH05_RS05930

31. Thymidylate Synthase, EC 2.1.1.45
   dUMP + 5,10-Methylenetetrahydrofolate -> 7,8-Dihydrofolate + dTMP  (cytosol)
   Genes: VEHSUH05_RS02440

32. DTMP Kinase, EC 2.7.4.12, 2.7.4.13, 2.7.4.9
   ATP + dTMP -> ADP + dTDP  (cytosol)
   Genes: VEHSUH05_RS05555

33. Nucleoside-Diphosphate Kinase (ATP:dTDP), EC 2.7.4.6
   ATP + dTDP <-> ADP + dTTP  (cytosol)
   Genes: VEHSUH05_RS06935

34. UMP Kinase, EC 2.7.4.14, 2.7.4.22, 2.7.4.4
   ATP + UMP <-> ADP + UDP  (cytosol)

35. Adenylosuccinate Synthase, EC 6.3.4.4
   L-aspartate + GTP + IMP -> N6-(1,2-Dicarboxyethyl)-AMP + GDP + 2 H+ + phosphate  (cytosol)
   Genes: VEHSUH05_RS04355

36. ITPcytidine 5-phosphotransferase, EC 2.7.4.14
   Cytidine + ITP(3-) -> CMP + H+ + IDP(3-)  (cytosol)
   Genes: VEHSUH05_RS06570

37. Nucleoside-Diphosphate Kinase (ATP:IDP), EC 2.7.4.6
   ATP + IDP(3-) <-> ADP + ITP(3-)  (cytosol)
   Genes: VEHSUH05_RS06935

38. Guanylate Kinase (GMP:ATP), EC 2.7.4.8
   ATP + GMP <-> ADP + GDP  (cytosol)
   Genes: VEHSUH05_RS06630

39. GMP Reductase, EC 1.7.1.7
   GMP + 2 H+ + NADPH -> IMP + NADP+ + Ammonium  (cytosol)
   Genes: VEHSUH05_RS08910

40. IMP Dehydrogenase, EC 1.1.1.205
   H2O + IMP + NAD+ -> H+ + NADH + Xanthosine 5-phosphate  (cytosol)
   Genes: VEHSUH05_RS07640

41. GMP Synthase, EC 6.3.5.2
   ATP + L-glutamine + H2O + Xanthosine 5-phosphate -> AMP + L-glutamate + GMP + 2 H+ + Diphosphate  (cytosol)
   Genes: VEHSUH05_RS00640